N-acetylneuraminate degradation in Salarias fasciatus

Class: Amino-sugar metabolism. Proteins placed by automatic annotation (unreviewed entries).

Sub-pathway: D-fructose 6-phosphate from N-acetylneuraminate
Step 4 of 5: N-acetylglucosamine-6-phosphate deacetylase (EC 3.5.1.25). Genes: amdhd2 (A0A672FTX0)
  N-acetyl-D-glucosamine 6-phosphate + H2O = D-glucosamine 6-phosphate + acetate [RHEA:22936]

Not placed at a step:
Member: N-acylglucosamine 2-epimerase (EC 5.1.3.8). Genes: renbp (A0A672JLV0)
  an N-acyl-D-glucosamine = an N-acyl-D-mannosamine [RHEA:19033]
